# Protein modification > glycosylation > N-linked glycosylation > dolichol-phosphate-linked oligosaccharide precursor assembly > ALG13-ALG14 UDP-N-acetylglucosamine transferase heterodimer > membrane-anchor component ALG14

Organism: Acer truncatum
Source: MapMan bin assignment (PLAZA 5.0)

Genes assigned to this bin (3):
- Atru.chr10.1362
- Atru.chr10.1353
- Atru.chr10.1359

Identifier: 18.1.1.4.2.2
Parent bin: Protein modification > glycosylation > N-linked glycosylation > dolichol-phosphate-linked oligosaccharide precursor assembly > ALG13-ALG14 UDP-N-acetylglucosamine transferase heterodimer
